Target: Insig1
Organism: Mus musculus (translated from human by orthology)
Evidence: text mining, prediction, high-throughput screens or automatic expansion of pathway diagrams; not curated as such by hand
Identifier: Q8BGI3
Protein name: Insulin-induced gene 1 protein

Text-mined or predicted regulation:
1. Atp5f1a (ATP synthase F(1) complex subunit alpha, mitochondrial) acts on Insig1 [Sparser; PMID 30733434]
2. Hif1a (Hypoxia-inducible factor 1-alpha) regulates transcription of Insig1 [ARACNe-GTEx, HTRIdb, PAZAR, DoRothEA confidence D; PMID 19828020]
3. Transcription factors without a cited paper, each regulates transcription of Insig1: Ccnt2, E2f6, Fosl1, Hmgn3, Usf1 [ENCODE-proximal]; Cebpa, Egr1, Ets1, Fos, Gata2, Gata3, Mitf, Sox2, Stat1, Tfap2c, Znf263 [PAZAR, DoRothEA confidence D]; Cebpb, Foxa2, Rfx5 [ENCODE-distal]; E2f1 [ENCODE-proximal, PAZAR, DoRothEA confidence D]; Foxa1 [ENCODE-distal, PAZAR, DoRothEA confidence D]; Nfya, Nfyb, Nr5a2, Smad5, Tfdp1, Usf2 [ReMap, DoRothEA confidence D]; Vdr [PAZAR, ReMap, DoRothEA confidence B]